Solute transport > carrier-mediated transport > DMT superfamily > NST-TPT group > nucleotide sugar transporter (URGT/UXT)
Citrus clementina, MapMan bin assignment (PLAZA 5.0)

Identifier: 24.2.1.1.3
Parent bin: Solute transport > carrier-mediated transport > DMT superfamily > NST-TPT group

Genes assigned to this bin (7):
LOC18042340, LOC18039787, LOC18040842, LOC18039562, Ciclev10027192m.g, LOC18040727, LOC18035027
